Target: Vcl
Organism: Rattus norvegicus (translated from human by orthology)
Evidence: text mining, prediction, high-throughput screens or automatic expansion of pathway diagrams; not curated as such by hand
Identifier: P85972
Protein name: Vinculin

Text-mined or predicted regulation:
Phosphorylation at Tyr100 by Ptk2 [REACH; PMID 19138410]
Phosphorylation at Tyr822 by Hgf [REACH; PMID 28374776]